Nitrate reduction (assimilation) in Janthinobacterium agaricidamnosum

Class: Nitrogen metabolism. Proteins placed by automatic annotation (unreviewed entries).

Other members. Genes: D9M09_17035 (A0A3G2EBR1)
